Photosynthesis > photophosphorylation > linear electron flow > ferredoxin-NADP reductase (FNR) activity > FNR membrane-tethering
Vaccinium macrocarpon, MapMan bin assignment (PLAZA 5.0)

Identifier: 1.1.5.2.2
Parent bin: Photosynthesis > photophosphorylation > linear electron flow > ferredoxin-NADP reductase (FNR) activity
Child terms with annotated genes: Photosynthesis > photophosphorylation > linear electron flow > ferredoxin-NADP reductase (FNR) activity > FNR membrane-tethering > FNR-recruitment protein (TROL) (1); Photosynthesis > photophosphorylation > linear electron flow > ferredoxin-NADP reductase (FNR) activity > FNR membrane-tethering > FNR-interacting protein (TIC62) (1)

Photosynthesis > photophosphorylation > linear electron flow > ferredoxin-NADP reductase (FNR) activity > FNR membrane-tethering > FNR-recruitment protein (TROL) (1):
vmacro20858

Photosynthesis > photophosphorylation > linear electron flow > ferredoxin-NADP reductase (FNR) activity > FNR membrane-tethering > FNR-interacting protein (TIC62) (1):
vmacro02148
